# RNA processing > pre-mRNA splicing > spliceosome-associated non-snRNP MOS4-associated complex (MAC) > recruitment to spliceosome > arginine methyltransferase (PRMT5/CAU1)

Organism: Brassica napus
Source: MapMan bin assignment (PLAZA 5.0)

Genes assigned to this bin (5):
A03p60550, A08p18880, C01p07840, C03p88280, C07p58460

Identifier: 16.2.5.3.1
Parent bin: RNA processing > pre-mRNA splicing > spliceosome-associated non-snRNP MOS4-associated complex (MAC) > recruitment to spliceosome
